One subsystem of EMBL GEMs Gordonia araii NBRC 100433, a genome-scale metabolic model of Gordonia araii NBRC 100433: 29 reactions and 9 genes.
The model file names no subsystems; reactions are grouped by the subsystem or pathway that their identifiers have in BiGG, VMH, KEGG or MetaCyc, so a group may be only a fragment of its pathway.

1. Glycosyl transferase
   Enterochelin + UDPglucose => H+ + UDP + Enterobactin monoglycosylated  (cytosol)

2. Glycosyl transferase
   UDPglucose + Enterobactin monoglycosylated => H+ + UDP + Salmochelin-S4  (cytosol)

3. FMNH2-dependent monooxygenase, EC 1.14.14.5
   Reduced FMN + Isethionic acid + O2 => FMN + Glycolaldehyde + H+ + H2O + Sulfite  (cytosol)
   Genes: WP_007323251.1

4. FMNH2-dependent monooxygenase (methanesulfonate), EC 1.14.14.5
   Reduced FMN + Methanesulfonate + O2 => Formaldehyde + FMN + H+ + H2O + Sulfite  (cytosol)
   Genes: WP_007323251.1

5. FMNH2-dependent monooxygenase (ethanesulfonate)
   Ethanesulfonate + Reduced FMN + O2 => Acetaldehyde + FMN + H+ + H2O + Sulfite  (cytosol)
   Genes: WP_007323251.1

6. FMNH2-dependent monooxygenase (butanesulfonate), EC 1.14.14.5
   Butanesulfonate + Reduced FMN + O2 => Butanal + FMN + H+ + H2O + Sulfite  (cytosol)
   Genes: WP_007323251.1

7. Iron (Fe+2) transport out via proton antiport (periplasm)
   Fe2+ [cytosol] + H+ [periplasm] => H+ [cytosol] + Fe2+ [periplasm]
   Genes: WP_040521466.1

8. Ferroxidase, EC 1.16.3.1
   4 Fe2+ + 4 H+ + O2 => 4 Fe3+ + 2 H2O  (periplasm)

9. Enterochelin transport (secretion periplasm)
   Enterochelin [periplasm] + H+ [periplasm] => H+ [cytosol] + Enterochelin [extracellular space]

10. Potassium transport in via proton symport (periplasm)
   H+ [periplasm] + Potassium [periplasm] => H+ [cytosol] + Potassium [cytosol]
   Genes: WP_007322099.1 or WP_040523549.1

11. Manganese (Mn+2) transport out via proton antiport (periplasm)
   Mn2+ [cytosol] + H+ [periplasm] => H+ [cytosol] + Mn2+ [periplasm]
   Genes: WP_007320842.1 or WP_040521466.1

12. Molybdate transport via ABC system (periplasm), EC 3.6.3.29
   ATP [cytosol] + H2O [cytosol] + Molybdate [periplasm] => ADP [cytosol] + H+ [cytosol] + Molybdate [cytosol] + Phosphate [cytosol]
   Genes: WP_007321650.1 and WP_007321651.1

13. Sodium proton antiporter (H:NA is 2) (periplasm)
   Sodium [cytosol] + 2 H+ [periplasm] => 2 H+ [cytosol] + Sodium [periplasm]
   Genes: WP_083834851.1

14. Ammonia reversible transport (periplasm)
   Ammonium [periplasm] <=> Ammonium [cytosol]
   Genes: none (spontaneous)

15. O2 transport via diffusion (periplasm)
   O2 [periplasm] <=> O2 [cytosol]
   Genes: none (spontaneous)

16. Salmochelin S4 transport secretion periplasm
   H+ [periplasm] + Salmochelin-S4 [periplasm] => H+ [cytosol] + Salmochelin-S4 [extracellular space]

17. Cadmium (Cd+2) ABC transporter (periplasm), EC 3.6.3.46
   ATP [cytosol] + Cadmium [cytosol] + H2O [cytosol] => ADP [cytosol] + H+ [cytosol] + Phosphate [cytosol] + Cadmium [periplasm]
   Genes: WP_007321359.1

18. Cadmium (+2) transport in via permease (no H+)
   Cadmium [periplasm] => Cadmium [cytosol]

19. Cadmium (Cd+2) transport out via proton antiport (periplasm)
   Cadmium [cytosol] + H+ [periplasm] => H+ [cytosol] + Cadmium [periplasm]
   Genes: WP_007320842.1 or WP_040521466.1

20. Cobalt (Co+2) ABC transporter (periplasm)
   ATP [cytosol] + Co2+ [cytosol] + H2O [cytosol] => ADP [cytosol] + H+ [cytosol] + Phosphate [cytosol] + Co2+ [periplasm]
   Genes: WP_007321359.1

21. Cobalt transport in via permease (no H+)
   Co2+ [periplasm] => Co2+ [cytosol]

22. Cobalt (Co+2) transport out via proton antiport (periplasm)
   Co2+ [cytosol] + H+ [periplasm] => H+ [cytosol] + Co2+ [periplasm]
   Genes: WP_007320842.1 or WP_040521466.1

23. Copper (Cu+2) ABC transporter (periplasm), EC 3.6.3.4
   ATP [cytosol] + Cu2+ [cytosol] + H2O [cytosol] => ADP [cytosol] + H+ [cytosol] + Phosphate [cytosol] + Cu2+ [periplasm]
   Genes: WP_007321359.1

24. Copper transport in via permease (no H+)
   Cu2+ [periplasm] => Cu2+ [cytosol]

25. Nickle (Ni+2) ABC transporter (periplasm), EC 3.6.3.24
   ATP [cytosol] + H2O [cytosol] + Nickel [cytosol] => ADP [cytosol] + H+ [cytosol] + Phosphate [cytosol] + Nickel [periplasm]
   Genes: WP_007321359.1

26. Nickel (+2) transport in via permease (no H+)
   Nickel [periplasm] => Nickel [cytosol]

27. Nickle (Ni+2) transport out via proton antiport (periplasm)
   Nickel [cytosol] + H+ [periplasm] => H+ [cytosol] + Nickel [periplasm]
   Genes: WP_007320842.1 or WP_040521466.1

28. Zinc (Zn+2) ABC transporter, efflux (periplasm), EC 3.6.3.5
   ATP [cytosol] + H2O [cytosol] + Zinc [cytosol] => ADP [cytosol] + H+ [cytosol] + Phosphate [cytosol] + Zinc [periplasm]
   Genes: WP_007321359.1

29. Zinc transport in via permease (no H+)
   Zinc [periplasm] => Zinc [cytosol]

Genes: WP_007321359.1, WP_007320842.1, WP_040521466.1, WP_007323251.1, WP_007322099.1, WP_040523549.1, WP_007321650.1, WP_007321651.1, WP_083834851.1

Subsystem: Inorganic Ion Transport and Metabolism